# Protein homeostasis > proteolysis > threonine-type peptidase activities

Organism: Brassica rapa
Source: MapMan bin assignment (PLAZA 5.0)

Protein homeostasis > proteolysis > threonine-type peptidase activities > T3-class gamma-glutamyl transpeptidase (GGT) (10):
- BraA03t14943Z
- BraA09t36082Z
- BraA09t36079Z
- BraA03t14944Z
- BraA01t00059Z
- BraA06t27706Z
- BraA08t34304Z
- BraA01t00061Z
- BraA09t36081Z
- BraA06t27705Z

Identifier: 19.4.4
Parent bin: Protein homeostasis > proteolysis
Child terms with annotated genes: Protein homeostasis > proteolysis > threonine-type peptidase activities > T3-class gamma-glutamyl transpeptidase (GGT) (10)
